Nutrient uptake > nitrogen assimilation > ammonium assimilation > glutamine synthetase activities
Oryza sativa ssp. indica, MapMan bin assignment (PLAZA 5.0)

Identifier: 25.1.4.1
Parent bin: Nutrient uptake > nitrogen assimilation > ammonium assimilation
Child terms with annotated genes: Nutrient uptake > nitrogen assimilation > ammonium assimilation > glutamine synthetase activities > cytosolic glutamine synthetase (GLN1) (2); Nutrient uptake > nitrogen assimilation > ammonium assimilation > glutamine synthetase activities > plastidial glutamine synthetase (GLN2) (1)

Nutrient uptake > nitrogen assimilation > ammonium assimilation > glutamine synthetase activities > cytosolic glutamine synthetase (GLN1) (2):
- OsR498G0305479200.01
- OsR498G0306920200.01

Nutrient uptake > nitrogen assimilation > ammonium assimilation > glutamine synthetase activities > plastidial glutamine synthetase (GLN2) (1):
- OsR498G0409423800.01
